One subsystem of EMBL GEMs Streptomyces vitaminophilus DSM 41686, a genome-scale metabolic model of Streptomyces vitaminophilus DSM 41686: 7 reactions and 1 gene.
The model file names no subsystems; reactions are grouped by the subsystem or pathway that their identifiers have in BiGG, VMH, KEGG or MetaCyc, so a group may be only a fragment of its pathway.

- O2 + Ethanesulfonate + Flavin mononucleotide reduced → Acetaldehyde + FMN + H+ + H2O + Sulfite in the cytosol. FMN dependent monooxygenase  ethanesulfonate, encoded by WP_018384515.1.
- Methanesulfonate + O2 + Flavin mononucleotide reduced → Formaldehyde + FMN + H+ + H2O + Sulfite in the cytosol. FmnRD dependent monooxygenase  methanesulfonate, encoded by WP_018384515.1.
- O2 + Butanesulfonate + Flavin mononucleotide reduced → Butanal + FMN + H+ + H2O + Sulfite in the cytosol. FMN dependent monooxygenase  butanesulfonate, encoded by WP_018384515.1.
- O2 + Flavin mononucleotide reduced + Hexanesulfonate → FMN + H+ + H2O + Sulfite + Hexanal in the cytosol. FMN dependent monooxygenase  hexanesulfonate, encoded by WP_018384515.1.
- O2 + Taurine + Flavin mononucleotide reduced → FMN + H+ + H2O + Sulfite + Aminoacetaldehyde in the cytosol. FMN dependent monooxygenase  taurine, encoded by WP_018384515.1.
- O2 + Flavin mononucleotide reduced + Sulfoacetate → FMN + Glyoxylate + H+ + H2O + Sulfite in the cytosol. FMN dependent monooxygenase  sulfoacetate, encoded by WP_018384515.1.
- O2 + Flavin mononucleotide reduced + Isethionate → FMN + Glycolaldehyde + H+ + H2O + Sulfite in the cytosol. FMN dependent monooxygenase  isethionate, encoded by WP_018384515.1.

Subsystem: Phosphate and sulfur